Pyrimidine salvage in Catenovulum sediminis WS1-A

Genome GCF_007289895.1 (Gammaproteobacteria); 2 of 11 orthologous groups present.

- NrdB, Ribonucleotide reductase beta subunit (COG0208; EC 1.17.4.1): FNT16_RS16215 (WP_143872564.1, 376 aa)
- NrdA, Ribonucleotide reductase alpha subunit (COG0209; EC 1.17.4.1): FNT16_RS16210 (WP_143872563.1, 761 aa)
Not found in this genome: Cdd (COG0295), SsnA (COG0402), Upp (COG0035), PyrR (COG2065), Udk (COG0572), DeoA (COG0213), Tdk (COG1435), Udp (COG2820), URH1 (COG1957)
